Glycolate biosynthesis in Azospirillum griseum

Class: Organic acid metabolism. Proteins placed by automatic annotation (unreviewed entries).

Sub-pathway: glycolate from 2-phosphoglycolate
Step 1 of 1: phosphoglycolate phosphatase (EC 3.1.3.18). Genes: gph (EJ903_10950, A0A3S0K5A3)
  2-phosphoglycolate + H2O = glycolate + phosphate [RHEA:14369]
